HSFA7/ HSFA6B-regulatory network-induced by drought and ABA.

Organism: Pinus taeda
Source: Plant Reactome R-PTA-9623703

Inferred computationally, by protein orthology, from the curated rice pathway; names of forms and residue numbers follow that pathway's proteins.

Part of: Response to Drought
Contains the pathways:
- Abscisic acid (ABA) mediated signaling

Participating genes (sub-pathways included) (20): PITA_000001952-RA, PITA_000005625-RA, PITA_000010121-RA, PITA_000013420-RA, PITA_000016965-RA, PITA_000018462-RA, PITA_000020144-RA, PITA_000020145-RA, PITA_000020146-RA, PITA_000023538-RA, PITA_000044512-RA, PITA_000047584-RA, PITA_000058242-RA, PITA_000076454-RA, PITA_000081202-RA, PITA_000090181-RA, PITA_000091418-RA, PITA_000091499-RA, PITA_000092895-RA, PITA_000093622-RA